Vitamin B12 metabolism in Acinetobacter radioresistens WC A 157
Subsystem of AGORA2 Acinetobacter radioresistens WC A 157, a genome-scale metabolic model of Acinetobacter radioresistens WC A 157, version 2.01. It holds 12 reactions and 8 genes.

1. Cobinamide adenyltransferase, EC 2.5.1.17
   ATP + Cobinamide + H+ ⇌ Adenosyl cobinamide + triphosphate(5-)  (cytosol)

2. Adenosyl cobinamide kinase, EC 2.7.1.156
   Adenosyl cobinamide + ATP → Adenosyl cobinamide phosphate + ADP + H+  (cytosol)
   Genes: ACINWCA157_RS14540

3. Adenosyl cobinamide phosphate guanyltransferase, EC 2.7.1.156
   Adenosyl cobinamide phosphate + GTP + H+ → Adenosine-GDP-cobinamide + Diphosphate  (cytosol)
   Genes: 903900.3.2871_35.peg

4. Adenosylcobalamin 5-phosphate synthase, EC 3.1.3.73
   Adenosine-GDP-cobinamide + N1-(alpha-D-ribosyl)-5,6-dimethylbenzimidazole → Adenosylcobalamin + GMP + H+  (cytosol)
   Genes: 903900.3.2868_37.peg

5. Adenosyl cobinamide kinase (GTP), EC 2.7.1.156
   Adenosyl cobinamide + GTP → Adenosyl cobinamide phosphate + GDP + H+  (cytosol)
   Genes: ACINWCA157_RS14540

6. Oxygen Independent coproporphyrinogen-III oxidase, EC 1.3.99.22
   2 S-Adenosyl-L-methionine + Coproporphyrinogen III → 2 CO2 + 2 5-Deoxyadenosine + 2 L-methionine + Protoporphyrinogen IX  (cytosol)

7. cob(I)yrinic acid a,c-diamide adenosyltransferase, EC 2.5.1.17
   ATP + Cob(I)yrinate a,c diamide + H+ → Adenosyl cobyrinate diamide + triphosphate(5-)  (cytosol)
   Genes: 903900.3.2339_30.peg

8. alpha-ribazole 5-phosphate phosphatase, EC 3.1.3.-
   N1-(5-Phospho-alpha-D-ribosyl)-5,6-dimethylbenzimidazole + H2O → phosphate + N1-(alpha-D-ribosyl)-5,6-dimethylbenzimidazole  (cytosol)
   Genes: ACINWCA157_RS14530

9. S adenosyl L methionine uroporphyrinogen III C methyltransferase
   S-Adenosyl-L-methionine + Uroporphyrinogen III ⇌ S-Adenosyl-L-homocysteine + H+ + Precorrin 1  (cytosol)
   Genes: ACINWCA157_RS11310

10. S adenosyl L methionine precorrin 1 C methyltransferase
   S-Adenosyl-L-methionine + Precorrin 1 ⇌ S-Adenosyl-L-homocysteine + dihydrosirohydrochlorin  (cytosol)
   Genes: ACINWCA157_RS11310

11. sirohydrochlorin dehydrogenase (NAD), EC 1.3.1.76, 2.1.1.107
   dihydrosirohydrochlorin + NAD+ → H+ + NADH + sirohydrochlorin  (cytosol)
   Genes: 903900.3.2250_1_2.peg or 903900.3.2250_1_2.peg

12. sirohydrochlorin ferrochelatase, EC 2.1.1.107, 1.3.1.76, 4.99.1.4
   Fe2+ + sirohydrochlorin → 3 H+ + Siroheme  (cytosol)
   Genes: ACINWCA157_RS11310 or WP_005406903.1

Genes: 903900.3.2871_35.peg, ACINWCA157_RS14540, 903900.3.2868_37.peg, 903900.3.2339_30.peg, ACINWCA157_RS11310, ACINWCA157_RS14530, 903900.3.2250_1_2.peg, WP_005406903.1